MapMan bin: Photosynthesis > photophosphorylation > photosystem II > assembly > regulatory protein (Psb28)
Species: Cenchrus purpureus
Database: MapMan bin assignment (PLAZA 5.0)
Identifier: 1.1.1.3.9
Parent bin: Photosynthesis > photophosphorylation > photosystem II > assembly

Genes assigned to this bin (3):
- GWHGAORA030256
- GWHGAORA046137
- GWHGAORA046190
